Valine, leucine and isoleucine degradation - Bifidobacterium bifidum S17
KEGG pathway bbi00280
Organism: Bifidobacterium bifidum S17 (Prokaryotes > Bacteria > Actinomycetota > Bifidobacterium)
Projected from a reference pathway through KEGG orthologs, so not all of it need apply to this organism.
Class: Metabolism > Amino acid metabolism

## Reactions
* L-Leucine <=> 4-Methyl-2-oxopentanoate. L-Leucine + 2-Oxoglutarate <=> 4-Methyl-2-oxopentanoate + L-Glutamate (R01090, EC 2.6.1.42). Catalysed by branched-chain amino acid aminotransferase: ilvE2 (BBIF_0863).
* Enzyme N6-(dihydrolipoyl)lysine => Enzyme N6-(lipoyl)lysine. Enzyme N6-(dihydrolipoyl)lysine + NAD+ <=> Enzyme N6-(lipoyl)lysine + NADH + H+ (R07618, EC 1.8.1.4). Catalysed by dihydrolipoyl dehydrogenase: pdhD (BBIF_0721).
* Propanoyl-CoA => (S)-Methylmalonyl-CoA. ATP + Propanoyl-CoA + HCO3- <=> ADP + Orthophosphate + (S)-Methylmalonyl-CoA (R01859, EC 6.4.1.3). Catalysed by propionyl-CoA carboxylase beta subunit: accD (BBIF_1580); acetyl-CoA/propionyl-CoA/long-chain acyl-CoA carboxylase, biotin carboxylase, biotin carboxyl carrier protein: accC (BBIF_1581).
* (S)-Methylmalonate semialdehyde => Methylmalonate. (S)-Methylmalonate semialdehyde + NAD+ + H2O <=> Methylmalonate + NADH + H+ (R03869, EC 1.2.1.3). Catalysed by aldehyde dehydrogenase (NAD+): aldH (BBIF_1321).
* L-Valine <=> 3-Methyl-2-oxobutanoic acid. L-Valine + 2-Oxoglutarate <=> 3-Methyl-2-oxobutanoic acid + L-Glutamate (R01214, EC 2.6.1.42). Catalysed by branched-chain amino acid aminotransferase: ilvE2.
* L-Isoleucine <=> (S)-3-Methyl-2-oxopentanoic acid. L-Isoleucine + 2-Oxoglutarate <=> (S)-3-Methyl-2-oxopentanoic acid + L-Glutamate (R02199, EC 2.6.1.42). Catalysed by branched-chain amino acid aminotransferase: ilvE2.

## Compounds on the reference map, across all species
Acetyl-CoA; Thiamin diphosphate; Succinyl-CoA; Propanoyl-CoA; L-Leucine; 3-Methyl-2-oxobutanoic acid; Acetoacetate; L-Valine; 4-Methyl-2-oxopentanoate; Acetoacetyl-CoA; 2-Methyl-3-oxopropanoate; (S)-3-Hydroxy-3-methylglutaryl-CoA; L-Isoleucine; 2-Methylpropanoyl-CoA; (S)-3-Methyl-2-oxopentanoic acid; (S)-Methylmalonyl-CoA; (R)-3-Amino-2-methylpropanoate; (R)-Methylmalonyl-CoA; Methylmalonate; 3-Methylbutanoyl-CoA; 3-Methylcrotonyl-CoA; 3-Methylglutaconyl-CoA; L-3-Aminoisobutanoate; 2-Methylacetoacetyl-CoA; 2-Methylbut-2-enoyl-CoA; 2-Methylprop-2-enoyl-CoA; (2S,3S)-3-Hydroxy-2-methylbutanoyl-CoA; Branched chain fatty acid; 3-Hydroxyisovaleryl-CoA; (S)-3-Hydroxyisobutyryl-CoA; (S)-3-Hydroxyisobutyrate; (S)-Methylmalonate semialdehyde; Enzyme N6-(lipoyl)lysine; Enzyme N6-(dihydrolipoyl)lysine; 3-Methyl-1-hydroxybutyl-ThPP; [Dihydrolipoyllysine-residue (2-methylpropanoyl)transferase] S-(3-methylbutanoyl)dihydrolipoyllysine; 2-Methyl-1-hydroxypropyl-ThPP; [Dihydrolipoyllysine-residue (2-methylpropanoyl)transferase] S-(2-methylpropanoyl)dihydrolipoyllysine; 2-Methyl-1-hydroxybutyl-ThPP; [Dihydrolipoyllysine-residue (2-methylpropanoyl)transferase] S-(2-methylbutanoyl)dihydrolipoyllysine; (S)-2-Methylbutanoyl-CoA; 3-Hydroxyisovalerate

## Related pathways
* Citrate cycle (TCA cycle); Pyrimidine metabolism; Valine, leucine and isoleucine biosynthesis; Propanoate metabolism; Terpenoid backbone biosynthesis
